XMP biosynthesis via de novo pathway in Aliidiomarina minuta

Class: Purine metabolism. Proteins placed by automatic annotation (unreviewed entries).

Sub-pathway: XMP from IMP
Step 1 of 1: IMP dehydrogenase (EC 1.1.1.205). Genes: guaB (CWE09_06870, A0A432W8G0)
  IMP + NAD(+) + H2O = XMP + NADH + H(+) [RHEA:11708]
